Urea degradation in Saccharobesus litoralis

Class: Nitrogen metabolism. Proteins placed by automatic annotation (unreviewed entries).

Sub-pathway: CO(2) and NH(3) from urea (urease route)
Step 1 of 1: urease (EC 3.5.1.5). Genes: ureB (C2869_20760, A0A2S0VWS8), ureC (C2869_20765, A0A2S0VWT1), ureA (C2869_20755, A0A2S0VWW3)
  urea + 2 H2O + H(+) = hydrogencarbonate + 2 NH4(+) [RHEA:20557]
